N(7)-methylguanine-tRNA biosynthesis in Pedobacter polaris

Class: tRNA modification. Proteins placed by automatic annotation (unreviewed entries).

Member: tRNA (guanine(46)-N(7))-methyltransferase (EC 2.1.1.33). Genes: trmB (FA048_02405, A0A4U1CW95)
  guanosine(46) in tRNA + S-adenosyl-L-methionine = N(7)-methylguanosine(46) in tRNA + S-adenosyl-L-homocysteine [RHEA:42708]
